Organism: Podospora anserina S mat+. Proteins placed by automatic annotation (unreviewed entries).

Sub-pathway: acetoacetate and fumarate from L-phenylalanine
Step 6 of 6: fumarylacetoacetase (EC 3.7.1.2). Genes: B2AQH6
  4-fumarylacetoacetate + H2O = acetoacetate + fumarate + H(+) [RHEA:10244]

Not placed at a step:
Other members. Genes: B2ABL9, B2AQR3, B2B0A4

Pathway: L-phenylalanine degradation (amino-acid degradation) in Podospora anserina S mat+.
